A KEGG organism pathway
Organism: Candida albicans (Eukaryotes > Fungi > Ascomycetes > Pichiomycetes)
Derived from the reference map by orthology, which does not show that the pathway is active here.

[Interactions and regulation (reference wiring, genes placed by orthology)]
- The complex of SGS1 + NCE4 + CaO19.5934 binds RFA1/RFA2/CaO19.4830.

[Genes]
- CaO19.4914 (CAALFM_C112840WA): hypothetical protein [K11511]
- CaO19.7101 (CAALFM_C700210CA): hypothetical protein [K11137]
- CaO19.4913 (CAALFM_C112830CA): hypothetical protein [K15361]
- RAD51 (CAALFM_CR02200CA): recombinase [K04482]
- MLH1 (CAALFM_C400790CA): mismatch repair ATPase [K08734]
- PMS1 (CAALFM_C209470CA): ATP-binding mismatch repair protein [K10858]
- CaO19.4412 (CAALFM_C406020CA): deoxycytidyl transferase [K03515; EC 2.7.7.-]
- REV3 (CAALFM_C306080WA): Rev3p [K02350; EC 2.7.7.7]
- CaO19.1406 (CAALFM_C209480WA): hypothetical protein [K03508; EC 2.7.7.7]
- RAD32 (CAALFM_C203540WA): DNA-directed DNA polymerase eta [K03509; EC 2.7.7.7]
- NCE4 (CAALFM_C210450WA): Nce4p [K15364]
- CaO19.5934 (CAALFM_C304740CA): DNA topoisomerase 3 [K03165; EC 5.6.2.1]
- SGS1 (CAALFM_C210570WA): ATP-dependent DNA helicase [K10901; EC 5.6.2.4]
- RFA1 (CAALFM_C200380CA): replication factor A subunit protein [K07466]
- RFA2 (CAALFM_C207120WA): Rfa2p [K10739]
- CaO19.4830 (CAALFM_C109670CA): hypothetical protein [K10740]
- CaO19.4206 (CAALFM_C600540WA): hypothetical protein [K08991; EC 3.1.22.-]
- CaO19.3648 (CAALFM_C600770CA): hypothetical protein [K10882; EC 3.1.22.-]
- RAD1 (CAALFM_C210440CA): ssDNA endodeoxyribonuclease [K10848; EC 3.1.-.-]
- RAD10 (CAALFM_C105820CA): Rad10p [K10849]
- CaO19.972 (CAALFM_C500230CA): endonuclease [K15078; EC 3.6.1.-]
- CaO19.2740 (CAALFM_C402590CA): hypothetical protein [K15079]

The pathway described above: Fanconi anemia pathway - Candida albicans
KEGG pathway cal03460
Class: Genetic Information Processing > Replication and repair

The Fanconi anemia pathway is required for the efficient repair of damaged DNA, especially interstrand cross-links (ICLs). DNA ICL is directly recognized by FANCM and associated proteins, that recruit the FA core complex. The FA core complex monoubiquitinates FANCD2 and FANCI. The monoubiquitinated FANCD2/FANCI becomes an active form and interacts with a series of DNA repair proteins and facilitates downstream repair pathways. Fanconi anemia is caused by mutations in one of at least 13 FA genes and is characterized by congenital growth abnormalities, bone marrow failure and cancer predisposition.
